Acarbose and validamycin biosynthesis - Rhodocaloribacter litoris
KEGG pathway rlo00525
Organism: Rhodocaloribacter litoris (Prokaryotes > Bacteria > Rhodothermota > Rhodocaloribacter)
The steps and any description are KEGG's general ones. This genome's genes are matched to them by orthology.
Only part of this genome's gene assignments is listed here.
Class: Metabolism > Biosynthesis of other secondary metabolites

Reactions
* D-Glucose 1-phosphate => dTDP-glucose. dTTP + D-Glucose 1-phosphate <=> Diphosphate + dTDP-glucose (R02328, EC 2.7.7.24). Catalysed by glucose-1-phosphate thymidylyltransferase: rfbA (GQ464_004470), GQ464_006445.
* dTDP-glucose => dTDP-4-oxo-6-deoxy-D-glucose. dTDP-glucose <=> dTDP-4-oxo-6-deoxy-D-glucose + H2O (R06513, EC 4.2.1.46). Catalysed by dTDP-glucose 4,6-dehydratase: rfbB (GQ464_004480).
